Pathway: Lipopolysaccharide biosynthesis - Achromobacter veterisilvae
KEGG pathway avh00540
Organism: Achromobacter veterisilvae (Prokaryotes > Bacteria > Betaproteobacteria > Achromobacter)
Derived from the reference map by orthology, which does not show that the pathway is active here.
Only part of this genome's gene assignments is listed here.
Class: Metabolism > Glycan biosynthesis and metabolism

KDO2-lipid A biosynthesis, Raetz pathway, LpxL-LpxM type (module M00060, partly present):
Step 1: UDP-N-acetyl-alpha-D-glucosamine => UDP-3-O-(3-hydroxytetradecanoyl)-N-acetylglucosamine. (3R)-3-Hydroxytetradecanoyl-[acyl-carrier protein] + UDP-N-acetyl-alpha-D-glucosamine <=> Acyl-carrier protein + UDP-3-O-(3-hydroxytetradecanoyl)-N-acetylglucosamine (R04567, EC 2.3.1.129). Catalysed by UDP-N-acetylglucosamine acyltransferase: lpxA (WHX56_18130).
Step 2: UDP-3-O-(3-hydroxytetradecanoyl)-N-acetylglucosamine => UDP-3-O-(3-hydroxytetradecanoyl)-D-glucosamine. UDP-3-O-(3-hydroxytetradecanoyl)-N-acetylglucosamine + H2O <=> UDP-3-O-(3-hydroxytetradecanoyl)-D-glucosamine + Acetate (R04587, EC 3.5.1.108). Catalysed by UDP-3-O-[3-hydroxymyristoyl] N-acetylglucosamine deacetylase: lpxC (WHX56_09065).
Step 3: UDP-3-O-(3-hydroxytetradecanoyl)-D-glucosamine => UDP-2,3-bis(3-hydroxytetradecanoyl)glucosamine. UDP-3-O-(3-hydroxytetradecanoyl)-D-glucosamine + (3R)-3-Hydroxytetradecanoyl-[acyl-carrier protein] <=> UDP-2,3-bis(3-hydroxytetradecanoyl)glucosamine + Acyl-carrier protein (R04550, EC 2.3.1.191). Catalysed by UDP-3-O-[3-hydroxymyristoyl] glucosamine N-acyltransferase: lpxD (WHX56_18120).
Step 4: UDP-2,3-bis(3-hydroxytetradecanoyl)glucosamine => Lipid X. UDP-2,3-bis(3-hydroxytetradecanoyl)glucosamine + H2O <=> UMP + Lipid X (R04549, EC 3.6.1.54). Catalysed by UDP-2,3-diacylglucosamine hydrolase: WHX56_25600.
Step 5: UDP-2,3-bis(3-hydroxytetradecanoyl)glucosamine + Lipid X => Lipid A disaccharide. UDP-2,3-bis(3-hydroxytetradecanoyl)glucosamine + Lipid X <=> UDP + Lipid A disaccharide (R04606, EC 2.4.1.182). Catalysed by lipid-A-disaccharide synthase: lpxB (WHX56_18135).
Step 6: Lipid A disaccharide => 2,3,2'3'-Tetrakis(3-hydroxytetradecanoyl)-D-glucosaminyl-1,6-beta-D-glucosamine 1,4'-bisphosphate. ATP + Lipid A disaccharide <=> ADP + 2,3,2'3'-Tetrakis(3-hydroxytetradecanoyl)-D-glucosaminyl-1,6-beta-D-glucosamine 1,4'-bisphosphate (R04657, EC 2.7.1.130). Catalysed by tetraacyldisaccharide 4'-kinase: lpxK (WHX56_23645).
Step 7: 2,3,2'3'-Tetrakis(3-hydroxytetradecanoyl)-D-glucosaminyl-1,6-beta-D-glucosamine 1,4'-bisphosphate => 3-Deoxy-D-manno-octulosonyl-lipid IV(A). Reaction R04658.
Step 8: 3-Deoxy-D-manno-octulosonyl-lipid IV(A) => KDO2-lipid IVA. Reaction R05074.
Step 9: KDO2-lipid IVA => Lauroyl-KDO2-lipid IV(A). Reaction R05146.
Step 10: Lauroyl-KDO2-lipid IV(A) => KDO2-lipid A. Reaction R05075.

Further reactions:
Lipid IIA => Lipid IIB. Palmitoylphosphatidylcholine + Lipid IIA <=> 2-Acyl-sn-glycero-3-phosphocholine + Lipid IIB (R12206, EC 2.3.1.251). Catalysed by lipid IVA palmitoyltransferase: pagP (WHX56_09120).
2,3,2'3'-Tetrakis(3-hydroxytetradecanoyl)-D-glucosaminyl-1,6-beta-D-glucosamine 1,4'-bisphosphate => Lipid IVB. Palmitoylphosphatidylcholine + 2,3,2'3'-Tetrakis(3-hydroxytetradecanoyl)-D-glucosaminyl-1,6-beta-D-glucosamine 1,4'-bisphosphate <=> 2-Acyl-sn-glycero-3-phosphocholine + Lipid IVB (R12187, EC 2.3.1.251). Catalysed by lipid IVA palmitoyltransferase: pagP.
Deacyl-lipid IVA => Deacyl-lipid IVB. Palmitoylphosphatidylcholine + Deacyl-lipid IVA <=> 2-Acyl-sn-glycero-3-phosphocholine + Deacyl-lipid IVB (R12200, EC 2.3.1.251). Catalysed by lipid IVA palmitoyltransferase: pagP.
3-Deoxy-D-manno-octulosonyl-lipid IV(A) => 4-O-Phospho-alpha-Kdo-(2->6)-lipid IVA. 3-Deoxy-D-manno-octulosonyl-lipid IV(A) + ATP <=> 4-O-Phospho-alpha-Kdo-(2->6)-lipid IVA + ADP (R09767, EC 2.7.1.166). Catalysed by 3-deoxy-D-manno-octulosonic acid kinase: WHX56_14510.
KDO2-lipid A => (S)-2-Hydroxymyristate-modified lipid A. KDO2-lipid A + 2-Oxoglutarate + Oxygen <=> (S)-2-Hydroxymyristate-modified lipid A + Succinate + CO2 (R12210, EC 1.14.11.-). Catalysed by beta-hydroxylase: lpxO (WHX56_14595).
KDO2-lipid A => C16-KDO2-lipid A. Palmitoylphosphatidylcholine + KDO2-lipid A <=> 2-Acyl-sn-glycero-3-phosphocholine + C16-KDO2-lipid A (R12211, EC 2.3.1.251). Catalysed by lipid IVA palmitoyltransferase: pagP.

Other genes on the map:
WHX56_14645: glycosyltransferase family 9 protein [K02843; EC 2.4.99.24]
